L-arabinose degradation via L-ribulose in Leadbettera azotonutricia ZAS-9

Class: Carbohydrate degradation. Proteins placed by automatic annotation (unreviewed entries).

Sub-pathway: D-xylulose 5-phosphate from L-arabinose (bacterial route)
Step 2 of 3: ribulokinase (EC 2.7.1.16). Genes: araB (TREAZ_1784, F5YC20)
  L-ribulose + ATP = L-ribulose 5-phosphate + ADP + H(+) [RHEA:22072]
